Organism: Actinomadura rubrisoli. Proteins placed by automatic annotation (unreviewed entries).

Member: phosphate acyltransferase (EC 2.3.1.274). Genes: plsX (E1298_04820, A0A4R5C9T7)
  a fatty acyl-[ACP] + phosphate = an acyl phosphate + holo-[ACP] [RHEA:42292]
Other members. Genes: pgsA (E1298_20965, A0A4R5BDT5)

Pathway: phospholipid metabolism (lipid metabolism) in Actinomadura rubrisoli.
